A KEGG organism pathway
Organism: Symphalangus syndactylus (siamang) (Eukaryotes > Animals > Mammals > Primates)
The steps and any description are KEGG's general ones. This genome's genes are matched to them by orthology.

Genes:
- CDK7 (129468026): cyclin-dependent kinase 7 [K02202; EC 2.7.11.22, 2.7.11.23]
- TBPL1 (129473737): transcription initiation factor TFIID TATA-box-binding protein [K03120]
- TBP (129477305): transcription initiation factor TFIID TATA-box-binding protein [K03120]
- TBPL2 (129487854): transcription initiation factor TFIID TATA-box-binding protein [K03120]
- GTF2I (129489730): transcription initiation factor TFII-I [K03121]
- GTF2A2 (129482454): transcription initiation factor TFIIA small subunit [K03123]
- GTF2B (134734069): transcription initiation factor TFIIB [K03124]
- TAF1 (129475992): transcription initiation factor TFIID subunit 1 [K03125; EC 2.3.1.48, 2.7.11.1]
- TAF1L (129490276): transcription initiation factor TFIID subunit 1 [K03125; EC 2.3.1.48, 2.7.11.1]
- TAF12 (129472036): transcription initiation factor TFIID subunit 12 [K03126]
- 129470245: transcription initiation factor TFIID subunit 13 [K03127]
- 129470247: transcription initiation factor TFIID subunit 13 [K03127]
- 129470248: transcription initiation factor TFIID subunit 13 [K03127]
- 129470249: transcription initiation factor TFIID subunit 13 [K03127]
- 129470294: transcription initiation factor TFIID subunit 13 [K03127]
- 129470295: transcription initiation factor TFIID subunit 13 [K03127]
- 129470298: transcription initiation factor TFIID subunit 13 [K03127]
- 129470316: transcription initiation factor TFIID subunit 13 [K03127]
- 129471340: transcription initiation factor TFIID subunit 13 [K03127]
- 129476371: transcription initiation factor TFIID subunit 13 [K03127]
- 129482833: transcription initiation factor TFIID subunit 13 [K03127]
- TAF13 (134733778): transcription initiation factor TFIID subunit 13 [K03127]
- 134735320: transcription initiation factor TFIID subunit 13 [K03127]
- 134735322: transcription initiation factor TFIID subunit 13 [K03127]
- 134735325: transcription initiation factor TFIID subunit 13 [K03127]
- 134735327: transcription initiation factor TFIID subunit 13 [K03127]
- 134735329: transcription initiation factor TFIID subunit 13 [K03127]
- 134735330: transcription initiation factor TFIID subunit 13 [K03127]
- 134735332: transcription initiation factor TFIID subunit 13 [K03127]
- 134735334: transcription initiation factor TFIID subunit 13 [K03127]
- 134735335: transcription initiation factor TFIID subunit 13 [K03127]
- 134735337: transcription initiation factor TFIID subunit 13 [K03127]
- 134735338: transcription initiation factor TFIID subunit 13 [K03127]
- 134735340: transcription initiation factor TFIID subunit 13 [K03127]
- 134735342: transcription initiation factor TFIID subunit 13 [K03127]
- 134735344: transcription initiation factor TFIID subunit 13 [K03127]
- 134735345: transcription initiation factor TFIID subunit 13 [K03127]
- 134735347: transcription initiation factor TFIID subunit 13 [K03127]
- 134735349: transcription initiation factor TFIID subunit 13 [K03127]
- 134735355: transcription initiation factor TFIID subunit 13 [K03127]
- 134735356: transcription initiation factor TFIID subunit 13 [K03127]
- 134735357: transcription initiation factor TFIID subunit 13 [K03127]
- 134735358: transcription initiation factor TFIID subunit 13 [K03127]
- 134735359: transcription initiation factor TFIID subunit 13 [K03127]
- 134735360: transcription initiation factor TFIID subunit 13 [K03127]
- TAF2 (129486752): transcription initiation factor TFIID subunit 2 [K03128]
- TAF4B (129459175): transcription initiation factor TFIID subunit 4 [K03129]
- TAF4 (129474329): transcription initiation factor TFIID subunit 4 [K03129]
- TAF5L (129458339): transcription initiation factor TFIID subunit 5 [K03130]
- TAF5 (129466500): transcription initiation factor TFIID subunit 5 [K03130]
- TAF6L (129487967): transcription initiation factor TFIID subunit 6 [K03131]
- TAF6 (129489588): transcription initiation factor TFIID subunit 6 [K03131]
- TAF7L (129476431): transcription initiation factor TFIID subunit 7 [K03132]
- TAF7 (129486274): transcription initiation factor TFIID subunit 7 [K03132]
- TAF10 (129484483): transcription initiation factor TFIID subunit 10 [K03134]
- TAF11 (129473382): transcription initiation factor TFIID subunit 11 [K03135]
- GTF2E1 (129471049): transcription initiation factor TFIIE subunit alpha [K03136]
- GTF2E2 (129491473): transcription initiation factor TFIIE subunit beta [K03137]
- GTF2F1 (129460445): transcription initiation factor TFIIF subunit alpha [K03138]
- GTF2F2 (129464175): transcription initiation factor TFIIF subunit beta [K03139; EC 5.6.2.-]
- GTF2H1 (129484341): transcription initiation factor TFIIH subunit 1 [K03141]
- GTF2H2 (129468218): transcription initiation factor TFIIH subunit 2 [K03142]
- GTF2H3 (129460334): transcription initiation factor TFIIH subunit 3 [K03143]
- GTF2H4 (129473083): transcription initiation factor TFIIH subunit 4 [K03144]
- CCNH (129457637): cyclin H [K06634]
- MNAT1 (129487804): CDK-activating kinase assembly factor MAT1 [K10842]
- ERCC3 (129472459): DNA excision repair protein ERCC-3 [K10843; EC 5.6.2.4]
- ERCC2 (129466975): DNA excision repair protein ERCC-2 [K10844; EC 5.6.2.3]
- GTF2H5 (129475869): TFIIH basal transcription factor complex TTD-A subunit [K10845]
- TAF9 (129468027): transcription initiation factor TFIID subunit 9 [K14535]
- 129491795: transcription initiation factor TFIID subunit 9 [K14535]
- TAF8 (129473616): transcription initiation factor TFIID subunit 8 [K14649]
- TAF3 (129491864): transcription initiation factor TFIID subunit 3 [K14650]
- TAF15 (129469439): transcription initiation factor TFIID subunit 15 [K14651]

The pathway described above: Basal transcription factors - Symphalangus syndactylus (siamang)
KEGG pathway ssyn03022
Class: Genetic Information Processing > Transcription
